GDP-alpha-D-mannose biosynthesis in Catharus ustulatus

Class: Nucleotide-sugar biosynthesis. Proteins placed by automatic annotation (unreviewed entries).

Sub-pathway: alpha-D-mannose 1-phosphate from D-fructose 6-phosphate
Step 1 of 2: mannose-6-phosphate isomerase (EC 5.3.1.8). Genes: MPI (A0A8C3UNM4)
  D-mannose 6-phosphate = D-fructose 6-phosphate [RHEA:12356]
Step 2 of 2: phosphomannomutase (EC 5.4.2.8). Genes: PMM1 (A0A8C3TT55), PMM2 (A0A8C3V2C3)
  alpha-D-mannose 1-phosphate = D-mannose 6-phosphate [RHEA:11140]

Not placed at a step:
Other members. Genes: GMPPB (A0A8C3VFQ0)
